Sphingolipid metabolism - Deinococcus ficus
KEGG pathway dfc00600
Organism: Deinococcus ficus (Prokaryotes > Bacteria > Deinococcota > Deinococcus)
Derived from the reference map by orthology, which does not show that the pathway is active here.
Class: Metabolism > Lipid metabolism

Reactions:
* Digalactosylceramide => Galactosylceramide. Digalactosylceramide + H2O <=> Galactosylceramide + D-Galactose (R04019, EC 3.2.1.22). Catalysed by alpha-galactosidase: DFI_14200, DFI_17895.
* Gangliotriaosylceramide-II3 sulfate => Lactosylceramide sulfate. Gangliotriaosylceramide-II3 sulfate + H2O <=> Lactosylceramide sulfate + N-Acetyl-D-galactosamine (R12963, EC 3.2.1.52). Catalysed by hexosaminidase: DFI_07225.
* Globoside => alpha-D-Galactosyl-(1->4)-beta-D-galactosyl-(1->4)-beta-D-glucosyl-(1<->1)-ceramide. alpha-D-Galactosyl-(1->4)-beta-D-galactosyl-(1->4)-beta-D-glucosyl-(1<->1)-ceramide + N-Acetyl-D-galactosamine <=> Globoside + H2O (R04184, EC 3.2.1.52). Catalysed by hexosaminidase: DFI_07225.
* alpha-D-Galactosyl-(1->4)-beta-D-galactosyl-(1->4)-beta-D-glucosyl-(1<->1)-ceramide => Lactosylceramide. alpha-D-Galactosyl-(1->4)-beta-D-galactosyl-(1->4)-beta-D-glucosyl-(1<->1)-ceramide + H2O <=> D-Galactose + Lactosylceramide (R03618, EC 3.2.1.22). Catalysed by alpha-galactosidase: DFI_14200, DFI_17895.
* N-Acetyl-D-galactosaminyl-(N-acetylneuraminyl)-D-galactosyl-D-glucosylceramide => GM3. N-Acetyl-D-galactosaminyl-(N-acetylneuraminyl)-D-galactosyl-D-glucosylceramide + H2O <=> GM3 + N-Acetyl-D-galactosamine (R04586, EC 3.2.1.52). Catalysed by hexosaminidase: DFI_07225.
* GA2 => Lactosylceramide. GA2 + H2O <=> Lactosylceramide + N-Acetyl-D-galactosamine (R03492, EC 3.2.1.52). Catalysed by hexosaminidase: DFI_07225.
